L-lysine biosynthesis via DAP pathway in Nocardia terrae

Class: Amino-acid biosynthesis. Proteins placed by automatic annotation (unreviewed entries).

Sub-pathway: (S)-tetrahydrodipicolinate from L-aspartate
Step 1 of 4: aspartate kinase (EC 2.7.2.4). Genes: GPX89_20285 (A0A7K1UYV7)
  L-aspartate + ATP = 4-phospho-L-aspartate + ADP [RHEA:23776]
Step 2 of 4: aspartate-semialdehyde dehydrogenase (EC 1.2.1.11). Genes: asd (GPX89_20280, A0A7K1UYW2), asd (GPX89_34910, A0A7K1V7H5)
  L-aspartate 4-semialdehyde + phosphate + NADP(+) = 4-phospho-L-aspartate + NADPH + H(+) [RHEA:24284]
Step 3 of 4: 4-hydroxy-tetrahydrodipicolinate synthase (EC 4.3.3.7). Genes: dapA (GPX89_06175, A0A7K1UR55), dapA (GPX89_16675, A0A7K1UWV1)
  L-aspartate 4-semialdehyde + pyruvate = (2S,4S)-4-hydroxy-2,3,4,5-tetrahydrodipicolinate + H2O + H(+) [RHEA:34171]
Step 4 of 4: 4-hydroxy-tetrahydrodipicolinate reductase (EC 1.17.1.8). Genes: dapB (GPX89_06055, A0A7K1UR34)
  (S)-2,3,4,5-tetrahydrodipicolinate + NAD(+) + H2O = (2S,4S)-4-hydroxy-2,3,4,5-tetrahydrodipicolinate + NADH + H(+) [RHEA:35323]
  (S)-2,3,4,5-tetrahydrodipicolinate + NADP(+) + H2O = (2S,4S)-4-hydroxy-2,3,4,5-tetrahydrodipicolinate + NADPH + H(+) [RHEA:35331]

Sub-pathway: LL-2,6-diaminopimelate from (S)-tetrahydrodipicolinate (succinylase route)
Step 1 of 3: 2,3,4,5-tetrahydropyridine-2,6-dicarboxylate N-succinyltransferase (EC 2.3.1.117). Genes: dapD (GPX89_32100, A0A7K1V5P6)
  (S)-2,3,4,5-tetrahydrodipicolinate + succinyl-CoA + H2O = (S)-2-succinylamino-6-oxoheptanedioate + CoA [RHEA:17325]

Sub-pathway: DL-2,6-diaminopimelate from LL-2,6-diaminopimelate
Step 1 of 1: diaminopimelate epimerase (EC 5.1.1.7). Genes: dapF (GPX89_06620, A0A7K1URI5)
  (2S,6S)-2,6-diaminopimelate = meso-2,6-diaminopimelate [RHEA:15393]

Sub-pathway: L-lysine from DL-2,6-diaminopimelate
Step 1 of 1: diaminopimelate decarboxylase (EC 4.1.1.20). Genes: lysA (GPX89_02055, A0A7K1UNW5), lysA (GPX89_15520, A0A7K1UW87)
  meso-2,6-diaminopimelate + H(+) = L-lysine + CO2 [RHEA:15101]
